# Sphingolipid metabolism - Musa acuminata (dessert banana)
KEGG pathway mus00600
Organism: Musa acuminata (dessert banana) (Eukaryotes > Plants > Monocots > Banana family)
Genes are placed on KEGG's reference pathway by orthology. The organism may not use every step.
Class: Metabolism > Lipid metabolism

[Sphingosine biosynthesis (module M00099, complete in this genome)]
1) Palmitoyl-CoA => 3-Dehydrosphinganine. Palmitoyl-CoA + L-Serine <=> 3-Dehydrosphinganine + CoA + CO2 (R01281, EC 2.3.1.50). Catalysed by serine palmitoyltransferase: 103987982, 103999347, 103987089, 103983878, 103984941, 103987261, 103992870, 104000665, 103979864.
2) 3-Dehydrosphinganine => Sphinganine. Sphinganine + NADP+ <=> 3-Dehydrosphinganine + NADPH + H+ (R02978, EC 1.1.1.102). Catalysed by 3-dehydrosphinganine reductase: 103970548, 103972119, 103982361, 103974513, 103973642.
3) Sphinganine => Dihydroceramide. Acyl-CoA + Sphinganine <=> CoA + Dihydroceramide (R06517, EC 2.3.1.291). Catalysed by ceramide synthase: 103968954.
4) Dihydroceramide => N-Acylsphingosine. Dihydroceramide + 2 Ferrocytochrome b5 + Oxygen + 2 H+ <=> N-Acylsphingosine + 2 Ferricytochrome b5 + 2 H2O (R06519, EC 1.14.19.17). Catalysed by sphingolipid 4-desaturase/C4-monooxygenase: 103972020, 103970361.
5) N-Acylsphingosine => Sphingosine. N-Acylsphingosine + H2O <=> Fatty acid + Sphingosine (R01494, EC 3.5.1.23). Catalysed by neutral ceramidase: 103992755, 103980936.

[Sphingosine degradation (module M00100, complete in this genome)]
1) Sphingosine => Sphingosine 1-phosphate. Sphingosine + ATP <=> Sphingosine 1-phosphate + ADP (R01926, EC 2.7.1.91). Catalysed by sphingosine kinase: 103982878, 103978421.
2) Sphingosine 1-phosphate => Ethanolamine phosphate. Sphingosine 1-phosphate <=> Ethanolamine phosphate + Hexadecenal (R06516, EC 4.1.2.27). Catalysed by sphinganine-1-phosphate aldolase: 103987114.

[Further reactions]
* Dihydroceramide => Sphinganine. Dihydroceramide + H2O <=> Fatty acid + Sphinganine (R06518, EC 3.5.1.23). Catalysed by dihydroceramidase: 103995612, 103998114; neutral ceramidase: 103992755, 103980936.
* Sphinganine => Sphinganine 1-phosphate. ATP + Sphinganine <=> ADP + Sphinganine 1-phosphate (R02976, EC 2.7.1.91). Catalysed by sphingosine kinase: 103982878, 103978421.
* Sphinganine 1-phosphate => Ethanolamine phosphate. Sphinganine 1-phosphate <=> Ethanolamine phosphate + Hexadecanal (R02464, EC 4.1.2.27). Catalysed by sphinganine-1-phosphate aldolase: 103987114.
* Sphinganine => Phytosphingosine. Sphinganine + 2 Ferrocytochrome b5 + Oxygen + 2 H+ <=> Phytosphingosine + 2 Ferricytochrome b5 + H2O (R06525, EC 1.14.18.5). Catalysed by sphinganine C4-monooxygenase: 103992418, 103988205, 103992750, 103977198, 103982846, 103992129, 103976103, 103994110, 103981062, 103987749.
* Phytoceramide => Phytosphingosine. Phytoceramide + H2O <=> Fatty acid + Phytosphingosine (R06528, EC 3.5.1.23). Catalysed by neutral ceramidase: 103992755, 103980936.
* Dihydroceramide => Phytoceramide. Dihydroceramide + 2 Ferrocytochrome b5 + Oxygen + 2 H+ <=> Phytoceramide + 2 Ferricytochrome b5 + H2O (R06526, EC 1.14.18.5). Catalysed by sphinganine C4-monooxygenase: 103992418, 103988205, 103992750, 103977198, 103982846, 103992129, 103976103, 103994110, 103981062, 103987749.
* N-Acylsphingosine => Ceramide 1-phosphate. ATP + N-Acylsphingosine <=> ADP + Ceramide 1-phosphate (R01495, EC 2.7.1.138). Catalysed by ceramide kinase: 103970407.
* Digalactosylceramide => Galactosylceramide. Digalactosylceramide + H2O <=> Galactosylceramide + D-Galactose (R04019, EC 3.2.1.22). Catalysed by alpha-galactosidase: 103982384, 103987929, 103975852, 103996513, 103985882, 103974157, 103972718, 103983387.
* Glucosylceramide => N-Acylsphingosine. Glucosylceramide + H2O <=> D-Glucose + N-Acylsphingosine (R01498, EC 3.2.1.45). Catalysed by non-lysosomal glucosylceramidase: 103982360, 103982651, 103988137, 103989366, 103997471.
* Lactosylceramide => Glucosylceramide. Lactosylceramide + H2O <=> Glucosylceramide + D-Galactose (R03355, EC 3.2.1.23). Catalysed by beta-galactosidase: 103971939; beta-galactosidase: 103984706.
* Gangliotriaosylceramide-II3 sulfate => Lactosylceramide sulfate. Gangliotriaosylceramide-II3 sulfate + H2O <=> Lactosylceramide sulfate + N-Acetyl-D-galactosamine (R12963, EC 3.2.1.52). Catalysed by hexosaminidase: 103986172, 103976076, 103971126.
* Globoside => alpha-D-Galactosyl-(1->4)-beta-D-galactosyl-(1->4)-beta-D-glucosyl-(1<->1)-ceramide. alpha-D-Galactosyl-(1->4)-beta-D-galactosyl-(1->4)-beta-D-glucosyl-(1<->1)-ceramide + N-Acetyl-D-galactosamine <=> Globoside + H2O (R04184, EC 3.2.1.52). Catalysed by hexosaminidase: 103986172, 103976076, 103971126.
* alpha-D-Galactosyl-(1->4)-beta-D-galactosyl-(1->4)-beta-D-glucosyl-(1<->1)-ceramide => Lactosylceramide. alpha-D-Galactosyl-(1->4)-beta-D-galactosyl-(1->4)-beta-D-glucosyl-(1<->1)-ceramide + H2O <=> D-Galactose + Lactosylceramide (R03618, EC 3.2.1.22). Catalysed by alpha-galactosidase: 103982384, 103987929, 103975852, 103996513, 103985882, 103974157, 103972718, 103983387.
* D-Galactosyl-N-acetyl-D-galactosaminyl-(N-acetylneuraminyl)-D-galactosyl-D-glucosylceramide => N-Acetyl-D-galactosaminyl-(N-acetylneuraminyl)-D-galactosyl-D-glucosylceramide. D-Galactosyl-N-acetyl-D-galactosaminyl-(N-acetylneuraminyl)-D-galactosyl-D-glucosylceramide + H2O <=> N-Acetyl-D-galactosaminyl-(N-acetylneuraminyl)-D-galactosyl-D-glucosylceramide + D-Galactose (R04633, EC 3.2.1.23). Catalysed by beta-galactosidase: 103984706.
* N-Acetyl-D-galactosaminyl-(N-acetylneuraminyl)-D-galactosyl-D-glucosylceramide => GM3. N-Acetyl-D-galactosaminyl-(N-acetylneuraminyl)-D-galactosyl-D-glucosylceramide + H2O <=> GM3 + N-Acetyl-D-galactosamine (R04586, EC 3.2.1.52). Catalysed by hexosaminidase: 103986172, 103976076, 103971126.
* GA1 => GA2. GA1 + H2O <=> GA2 + D-Galactose (R05112, EC 3.2.1.23). Catalysed by beta-galactosidase: 103984706.
* GA2 => Lactosylceramide. GA2 + H2O <=> Lactosylceramide + N-Acetyl-D-galactosamine (R03492, EC 3.2.1.52). Catalysed by hexosaminidase: 103986172, 103976076, 103971126.
* D-Glucosylsphingosine => Sphingosine. D-Glucosylsphingosine + H2O <=> D-Glucose + Sphingosine (R13178, EC 3.2.1.45). Catalysed by non-lysosomal glucosylceramidase: 103982360, 103982651, 103988137, 103989366, 103997471.

[Other genes on the map]
* 103970701: prosaposin-like isoform X1 [K12382]
* 103995409: prosaposin-like isoform X2 [K12382]
* 103971073: prosaposin isoform X2 [K12382]
* 103971893: prosaposin-like isoform X1 [K12382]
* 103999748: proactivator polypeptide-like 1 [K12382]

[Modules complete in this genome]
* Sphingosine biosynthesis (M00099)
* Sphingosine degradation (M00100)
* Ceramide biosynthesis (M00094)
